ATP-dependent chromatin remodeling - Neomonachus schauinslandi (Hawaiian monk seal)
KEGG pathway nsu03082
Organism: Neomonachus schauinslandi (Hawaiian monk seal) (Eukaryotes > Animals > Mammals > Carnivora)
Genes are placed on KEGG's reference pathway by orthology. The organism may not use every step.
Class: Genetic Information Processing > Chromosome

Genes
  POLE3 (110581458): DNA polymerase epsilon subunit 3 [K02326; EC 2.7.7.7]
  RUVBL1 (110584802): ruvB-like 1 isoform X1 [K04499; EC 5.6.2.4]
  110571705: ubiquitin carboxyl-terminal hydrolase L5 [K05610; EC 3.4.19.12]
  UCHL5 (110577343): ubiquitin carboxyl-terminal hydrolase L5 [K05610; EC 3.4.19.12]
  ACTB (110572001): actin, cytoplasmic 1 [K05692]
  ACTG1 (110572558): actin, cytoplasmic 2 [K05692]
  HDAC1 (110575214): LOW QUALITY PROTEIN: histone deacetylase 1 [K06067; EC 3.5.1.98]
  110578860: histone deacetylase 1-like [K06067; EC 3.5.1.98]
  HDAC2 (110583689): histone deacetylase 2 [K06067; EC 3.5.1.98]
  TRRAP (110571986): transformation/transcription domain-associated protein isoform X3 [K08874]
  110582954: transcriptional repressor protein YY1-like [K09201]
  110570571: LOW QUALITY PROTEIN: histone-binding protein RBBP4-like [K10752]
  110571752: histone-binding protein RBBP4-like [K10752]
  RBBP4 (110574857): histone-binding protein RBBP4 isoform X1 [K10752]
  110577176: histone-binding protein RBBP4-like [K10752]
  110572105: histone H2A.Z [K11251]
  110577892: histone H2A type 1-E isoform X1 [K11251]
  110580854: histone H2A.J [K11251]
  110584164: histone H2A-Bbd type 2\/3-like [K11251]
  110586373: histone H2AX [K11251]
  110586609: histone H2A type 1-B [K11251]
  110586859: histone H2A type 1-J isoform X1 [K11251]
  110586874: histone H2A type 1-E [K11251]
  110589322: core histone macro-H2A.2 [K11251]
  110591142: core histone macro-H2A.1 isoform X1 [K11251]
  110592591: histone H2A.V isoform X1 [K11251]
  123323406: histone H2A-Bbd type 2\/3-like [K11251]
  123323407: histone H2A-Bbd type 2\/3 [K11251]
  123323827: histone H2A type 2-C-like [K11251]
  123323855: histone H2A-Bbd type 1-like [K11251]
  123324562: histone H2A type 2-B [K11251]
  123324563: histone H2A type 2-C [K11251]
  123325492: histone H2A type 1-E isoform X1 [K11251]
  123325517: histone H2A type 1-E [K11251]
  123325526: histone H2A type 1-E [K11251]
  123325527: histone H2A type 1-H-like [K11251]
  123325528: histone H2A type 1-H [K11251]
  KAT5 (110575987): histone acetyltransferase KAT5 isoform X1 [K11304; EC 2.3.1.48]
  ING3 (110588925): inhibitor of growth protein 3 [K11319]
  EP400 (110587143): E1A-binding protein p400 [K11320; EC 5.6.2.-]
  BRD8 (110591297): bromodomain-containing protein 8 isoform X1 [K11321]
  EPC1 (110577242): enhancer of polycomb homolog 1 isoform X1 [K11322]
  EPC2 (110591859): enhancer of polycomb homolog 2 isoform X1 [K11322]
  DMAP1 (110574984): DNA methyltransferase 1-associated protein 1 [K11324]
  RUVBL2 (110572857): ruvB-like 2 [K11338; EC 5.6.2.3]
  MORF4L1 (110572215): mortality factor 4-like protein 1 [K11339]
  ACTL6A (110582325): actin-like protein 6A isoform X1 [K11340]
  YEATS4 (110570559): YEATS domain-containing protein 4 isoform X1 [K11341]
  MORF4L2 (110581456): mortality factor 4-like protein 2 [K11342]
  MRGBP (110579508): MRG\/MORF4L-binding protein [K11343]
  110572233: chromatin modification-related protein MEAF6-like isoform X1 [K11344]
  MEAF6 (110574907): chromatin modification-related protein MEAF6 isoform X1 [K11344]
  MBD2 (110577115): methyl-CpG-binding domain protein 2 [K11590]
  MBD3 (110594089): methyl-CpG-binding domain protein 3 [K11591]
  CHD3 (110584685): chromodomain-helicase-DNA-binding protein 3 [K11642; EC 5.6.2.-]
  CHD4 (110581069): chromodomain-helicase-DNA-binding protein 4 isoform X1 [K11643; EC 5.6.2.-]
  SMARCA2 (110584333): probable global transcription activator SNF2L2 [K11647; EC 5.6.2.-]
  SMARCA4 (110593821): transcription activator BRG1 isoform X1 [K11647; EC 5.6.2.-]
  SMARCB1 (110578397): SWI/SNF-related matrix-associated actin-dependent regulator of chromatin subfamily B member 1 isoform X1 [K11648]
  SMARCC1 (110577578): SWI/SNF complex subunit SMARCC1 isoform X1 [K11649]
  SMARCC2 (110577790): SWI/SNF complex subunit SMARCC2 [K11649]
  SMARCD2 (110570463): SWI/SNF-related matrix-associated actin-dependent regulator of chromatin subfamily D member 2 [K11650]
  SMARCD3 (110582856): SWI/SNF-related matrix-associated actin-dependent regulator of chromatin subfamily D member 3 [K11650]
  SMARCD1 (110593652): SWI/SNF-related matrix-associated actin-dependent regulator of chromatin subfamily D member 1 isoform X1 [K11650]
  SMARCE1 (110592783): SWI/SNF-related matrix-associated actin-dependent regulator of chromatin subfamily E member 1 [K11651]
  123326181: SWI/SNF-related matrix-associated actin-dependent regulator of chromatin subfamily E member 1-like [K11651]
  ACTL6B (110571880): actin-like protein 6B [K11652]
  ARID1A (110575190): LOW QUALITY PROTEIN: AT-rich interactive domain-containing protein 1A [K11653]
  ARID1B (110583450): AT-rich interactive domain-containing protein 1B [K11653]
  SMARCA5 (110571267): SWI\/SNF-related matrix-associated actin-dependent regulator of chromatin subfamily A member 5 isoform X2 [K11654; EC 5.6.2.-]
  BAZ1A (110585594): bromodomain adjacent to zinc finger domain protein 1A isoform X1 [K11655]
  CHRAC1 (110579253): chromatin accessibility complex protein 1 [K11656]
  RSF1 (110593347): remodeling and spacing factor 1 [K11657]
  BAZ1B (110589730): tyrosine-protein kinase BAZ1B [K11658]
  RBBP7 (110572595): histone-binding protein RBBP7 isoform X2 [K11659]
  MTA1 (110571698): metastasis-associated protein MTA1 [K11660]
  MTA2 (110575897): metastasis-associated protein MTA2 isoform X1 [K11660]
  MTA3 (110587208): metastasis-associated protein MTA3 isoform X1 [K11660]
  SRCAP (110589745): helicase SRCAP [K11661; EC 5.6.2.-]
  ACTR6 (110578036): actin-related protein 6 [K11662]
  ZNHIT1 (110582441): zinc finger HIT domain-containing protein 1 [K11663]
  VPS72 (110578515): vacuolar protein sorting-associated protein 72 homolog isoform X2 [K11664]
  INO80 (110585609): chromatin-remodeling ATPase INO80 [K11665; EC 5.6.2.-]
  INO80B (110588802): INO80 complex subunit B isoform X1 [K11666]
  INO80C (110577066): INO80 complex subunit C [K11667]
  INO80D (110592165): INO80 complex subunit D [K11668]
  INO80E (110589728): INO80 complex subunit E isoform X2 [K11669]
  TFPT (110573767): TCF3 fusion partner isoform X1 [K11670]
  NFRKB (110586336): nuclear factor related to kappa-B-binding protein isoform X1 [K11671]
  ACTR5 (110579631): actin-related protein 5 [K11672]
  ACTR8 (110585021): actin-related protein 8 [K11673]
  MCRS1 (110593644): microspherule protein 1 isoform X2 [K11674]
  BRD7 (110593499): bromodomain-containing protein 7 [K11723]
  SMARCA1 (110576640): probable global transcription activator SNF2L1 isoform X1 [K11727; EC 5.6.2.-]
  BPTF (110570471): nucleosome-remodeling factor subunit BPTF [K11728]
  PBRM1 (110584992): protein polybromo-1 isoform X1 [K11757]
  ARID2 (110593597): AT-rich interactive domain-containing protein 2 [K11765]
  DPF2 (110575976): zinc finger protein ubi-d4 isoform X2 [K13196]
  BAZ2A (110577766): LOW QUALITY PROTEIN: bromodomain adjacent to zinc finger domain protein 2A [K15224]
  SS18L1 (110569874): calcium-responsive transactivator [K15623]
  SS18 (110576849): protein SSXT isoform X2 [K15623]
  BRD9 (110577680): bromodomain-containing protein 9 [K22184]
  PHF10 (110583694): PHD finger protein 10 [K22197]
  DPF3 (110571427): LOW QUALITY PROTEIN: zinc finger protein DPF3 [K22198]
  DPF1 (110590271): zinc finger protein neuro-d4 isoform X1 [K22198]
  GATAD2B (110573506): transcriptional repressor p66-beta [K23194]
  GATAD2A (110574548): transcriptional repressor p66-alpha [K23194]
  PHF6 (110575298): PHD finger protein 6 isoform X1 [K23310]
  BACC1 (110584550): chromatin complexes subunit BAP18 isoform X1 [K23406]
  BCL7A (110588280): B-cell CLL\/lymphoma 7 protein family member A isoform X1 [K25605]
  BCL7B (110589755): B-cell CLL\/lymphoma 7 protein family member B isoform X2 [K25605]
  BCL7C (110589864): B-cell CLL\/lymphoma 7 protein family member C isoform X1 [K25605]
  BICRA (110572926): BRD4-interacting chromatin-remodeling complex-associated protein [K25612]
  BICRAL (110581987): BRD4-interacting chromatin-remodeling complex-associated protein-like [K25613]
  110580898: LOW QUALITY PROTEIN: cat eye syndrome critical region protein 2 [K25830]
  BAZ2B (110592401): bromodomain adjacent to zinc finger domain protein 2B isoform X2 [K26167]
  CDK2AP1 (110588281): cyclin-dependent kinase 2-associated protein 1 [K26454]
  CDK2AP2 (110576047): cyclin-dependent kinase 2-associated protein 2 isoform X1 [K26455]
  110577716: cyclin-dependent kinase 2-associated protein 2-like [K26455]
